# O-Antigen repeat unit biosynthesis - Actinokineospora sp. UTMC 2448
KEGG pathway actu00542
Organism: Actinokineospora sp. UTMC 2448 (Prokaryotes > Bacteria > Actinomycetota > Actinokineospora)
Projected from a reference pathway through KEGG orthologs, so not all of it need apply to this organism.
Class: Metabolism > Glycan biosynthesis and metabolism

Genes:
wecA (Actkin_05143): Decaprenyl-phosphate N-acetylglucosaminephosphotransferase [K02851; EC 2.7.8.33, 2.7.8.35]
